Organism: Winogradskyella eximia. Proteins placed by automatic annotation (unreviewed entries).

Sub-pathway: L-lysine from L-alpha-aminoadipate (fungal route)
Step 3 of 3: saccharopine dehydrogenase (NAD(+), L-lysine-forming) (EC 1.5.1.7). Genes: DFQ10_104108 (A0A3D9H331)
  L-saccharopine + NAD(+) + H2O = L-lysine + 2-oxoglutarate + NADH + H(+) [RHEA:12440]

Pathway: L-lysine biosynthesis via AAA pathway (amino-acid biosynthesis) in Winogradskyella eximia.
